Organism: Xenopus tropicalis

Ligands in cell-cell communication lists:
1. LOC101730941: listed by ConnectomeDB2025; inferred from the human pair; PMID 10973284, 14764606, 15846369, 30819903
2. tnfsf13b: listed by ConnectomeDB2025; inferred from the human pair; PMID 10801128, 10908663, 10973284

Receptor: tnfrsf17